Pathway: Phenylalanine, tyrosine and tryptophan biosynthesis - Streptococcus periodonticum
KEGG pathway spei00400
Organism: Streptococcus periodonticum (Prokaryotes > Bacteria > Bacilli > Streptococcus)
Derived from the reference map by orthology, which does not show that the pathway is active here.
Class: Metabolism > Amino acid metabolism

## Shikimate pathway, phosphoenolpyruvate + erythrose-4P => chorismate (module M00022, partly present)
1. Phosphoenolpyruvate + D-Erythrose 4-phosphate => 2-Dehydro-3-deoxy-D-arabino-heptonate 7-phosphate. Phosphoenolpyruvate + D-Erythrose 4-phosphate + H2O <=> 2-Dehydro-3-deoxy-D-arabino-heptonate 7-phosphate + Orthophosphate (R01826, EC 2.5.1.54). Catalysed by 3-deoxy-7-phosphoheptulonate synthase: EHW89_07220, EHW89_07225.
2. 2-Dehydro-3-deoxy-D-arabino-heptonate 7-phosphate => 3-Dehydroquinate. 2-Dehydro-3-deoxy-D-arabino-heptonate 7-phosphate <=> 3-Dehydroquinate + Orthophosphate (R03083, EC 4.2.3.4). Catalysed by 3-dehydroquinate synthase: EHW89_05865.
3. 3-Dehydroquinate <=> 3-Dehydroshikimate. 3-Dehydroquinate <=> 3-Dehydroshikimate + H2O (R03084, EC 4.2.1.10). Catalysed by 3-dehydroquinate dehydratase I: EHW89_05875.
4. 3-Dehydroshikimate <=> Shikimate. Reaction R02413. No gene is listed for this step.
5. Shikimate => Shikimate 3-phosphate. ATP + Shikimate <=> ADP + Shikimate 3-phosphate (R02412, EC 2.7.1.71). Catalysed by shikimate kinase: EHW89_05825.
6. Shikimate 3-phosphate <=> 5-O-(1-Carboxyvinyl)-3-phosphoshikimate. Phosphoenolpyruvate + Shikimate 3-phosphate <=> Orthophosphate + 5-O-(1-Carboxyvinyl)-3-phosphoshikimate (R03460, EC 2.5.1.19). Catalysed by 3-phosphoshikimate 1-carboxyvinyltransferase: aroA (EHW89_05830).
7. 5-O-(1-Carboxyvinyl)-3-phosphoshikimate => Chorismate. 5-O-(1-Carboxyvinyl)-3-phosphoshikimate <=> Chorismate + Orthophosphate (R01714, EC 4.2.3.5). Catalysed by chorismate synthase: aroC (EHW89_05860).

## Phenylalanine biosynthesis, chorismate => phenylpyruvate => phenylalanine (module M00024, partly present)
1. Chorismate <=> Prephenate (R01715, EC 5.4.99.5). Catalysed by chorismate mutase: EHW89_03690.
2. Prephenate => Phenylpyruvate. Prephenate <=> Phenylpyruvate + H2O + CO2 (R01373, EC 4.2.1.51). Catalysed by prephenate dehydratase: pheA (EHW89_05820).
3. Phenylpyruvate <=> L-Phenylalanine. Reaction R00694. No gene is listed for this step.

## Further reactions
  Indoleglycerol phosphate <=> L-Tryptophan. L-Serine + Indoleglycerol phosphate <=> L-Tryptophan + D-Glyceraldehyde 3-phosphate + H2O (R02722, EC 4.2.1.20). Catalysed by tryptophan synthase beta chain: trpB (EHW89_02110).
  Prephenate <=> 3-(4-Hydroxyphenyl)pyruvate. Prephenate + NAD+ <=> 3-(4-Hydroxyphenyl)pyruvate + CO2 + NADH + H+ (R01728, EC 1.3.1.12). Catalysed by prephenate dehydrogenase: EHW89_05845.
  L-Arogenate => L-Phenylalanine. L-Arogenate <=> L-Phenylalanine + H2O + CO2 (R00691, EC 4.2.1.51). Catalysed by prephenate dehydratase: pheA.
  Indoleglycerol phosphate <=> Indole. Indoleglycerol phosphate <=> Indole + D-Glyceraldehyde 3-phosphate (R02340, EC 4.2.1.20). Catalysed by tryptophan synthase beta chain: trpB.
  Indole => L-Tryptophan. L-Serine + Indole <=> L-Tryptophan + H2O (R00674, EC 4.2.1.20). Catalysed by tryptophan synthase beta chain: trpB.
